# Protein homeostasis > ubiquitin-proteasome system > ubiquitin-fold protein conjugation > ubiquitin conjugation (ubiquitylation) > ubiquitin-ligase E3 activities > U-Box E3 ligase activities > bifunctional co-chaperone and E3 ubiquitin ligase (CHIP)

Organism: Beta vulgaris subsp. vulgaris
Source: MapMan bin assignment (MapMan store resource 534)

Genes assigned to this bin (1):
- bv_005560_adqy

Identifier: 19.2.2.1.4.2.3
Parent bin: Protein homeostasis > ubiquitin-proteasome system > ubiquitin-fold protein conjugation > ubiquitin conjugation (ubiquitylation) > ubiquitin-ligase E3 activities > U-Box E3 ligase activities
